Gluconeogenesis in Reichenbachiella agariperforans

Class: Carbohydrate biosynthesis. Proteins placed by automatic annotation (unreviewed entries).

Member: glucose-6-phosphate isomerase (EC 5.3.1.9). Genes: pgi (SAMN04488028_10599, A0A1M6SPG9)
  alpha-D-glucose 6-phosphate = beta-D-fructose 6-phosphate [RHEA:11816]
Member: triose-phosphate isomerase (EC 5.3.1.1). Genes: tpiA (SAMN04488028_102511, A0A1M6P1Y4)
  D-glyceraldehyde 3-phosphate = dihydroxyacetone phosphate [RHEA:18585]
Member: phosphoenolpyruvate carboxykinase (ATP) (EC 4.1.1.49). Genes: pckA (SAMN04488028_10331, A0A1M6PTL5), pckA (SAMN04488028_11224, A0A1M6WH33)
  oxaloacetate + ATP = phosphoenolpyruvate + ADP + CO2 [RHEA:18617]
Member: pyruvate carboxylase (EC 6.4.1.1). Genes: SAMN04488028_1057 (A0A1M6SGH3)
  hydrogencarbonate + pyruvate + ATP = oxaloacetate + ADP + phosphate + H(+) [RHEA:20844]
